Organism: Parasphingorhabdus halotolerans. Proteins placed by automatic annotation (unreviewed entries).

Sub-pathway: L-threonine from L-aspartate
Step 1 of 5: aspartate kinase (EC 2.7.2.4). Genes: HF685_11590 (A0A6H2DN79)
  L-aspartate + ATP = 4-phospho-L-aspartate + ADP [RHEA:23776]
Step 2 of 5: aspartate-semialdehyde dehydrogenase (EC 1.2.1.11). Genes: asd (HF685_02560, A0A6H2DK10)
  L-aspartate 4-semialdehyde + phosphate + NADP(+) = 4-phospho-L-aspartate + NADPH + H(+) [RHEA:24284]
Step 4 of 5: homoserine kinase (EC 2.7.1.39). Genes: thrB (HF685_06955, A0A6H2DK50)
  L-homoserine + ATP = O-phospho-L-homoserine + ADP + H(+) [RHEA:13985]
Step 5 of 5: threonine synthase (EC 4.2.3.1). Genes: HF685_14750 (A0A6H2DRC1)
  O-phospho-L-homoserine + H2O = L-threonine + phosphate [RHEA:10840]

Not placed at a step:
Other members. Genes: HF685_14470 (A0A6H2DRN9)

Pathway: L-threonine biosynthesis (amino-acid biosynthesis) in Parasphingorhabdus halotolerans.
